ecModel_batch_curated (Yeast-Species-GEMs, ec_Komagataella_pastoris_GEM): Reactions with no subsystem (part 10 of 17)
Organism: Komagataella pastoris
3326 reactions and 582 genes.

1885. inositolphosphotransferase (PI (1-18:0, 2-18:1) MIPC-C (C26)), EC 2.-.-.-
   mannosylinositol phosphorylceramide C (C26) [Golgi] + 1-phosphatidyl-1D-myo-inositol (1-18:0, 2-18:1) [Golgi membrane] -> inositol phosphomannosylinositol phosphoceramide C (C26) [Golgi] + diglyceride (1-18:0, 2-18:1) [Golgi membrane]
   Genes: IPT1 [C4R5E8_KOMPG]

1886. inositolphosphotransferase (PI (1-18:0, 2-18:1) MIPC-D (C24)), EC 2.-.-.-
   mannosylinositol phosphorylceramide D (C24) [Golgi] + 1-phosphatidyl-1D-myo-inositol (1-18:0, 2-18:1) [Golgi membrane] -> inositol phosphomannosylinositol phosphoceramide D (C24) [Golgi] + diglyceride (1-18:0, 2-18:1) [Golgi membrane]
   Genes: IPT1 [C4R5E8_KOMPG]

1887. inositolphosphotransferase (PI (1-18:0, 2-18:1) MIPC-D (C26)), EC 2.-.-.-
   mannosylinositol phosphorylceramide D (C26) [Golgi] + 1-phosphatidyl-1D-myo-inositol (1-18:0, 2-18:1) [Golgi membrane] -> inositol phosphomannosylinositol phosphoceramide D (C26) [Golgi] + diglyceride (1-18:0, 2-18:1) [Golgi membrane]
   Genes: IPT1 [C4R5E8_KOMPG]

1888. IPC synthase (PI (1-18:0, 2-18:1) ceramide-1 (C24)), EC 2.-.-.-
   ceramide-1 (C24) [Golgi] + 1-phosphatidyl-1D-myo-inositol (1-18:0, 2-18:1) [Golgi membrane] -> inositol-P-ceramide A (C24) [Golgi] + diglyceride (1-18:0, 2-18:1) [Golgi membrane]
   Genes: KEI1 [C4R3K7_KOMPG] and AUR1 [C4R252_KOMPG]

1889. IPC synthase (PI (1-18:0, 2-18:1) ceramide-1 (C26)), EC 2.-.-.-
   ceramide-1 (C26) [Golgi] + 1-phosphatidyl-1D-myo-inositol (1-18:0, 2-18:1) [Golgi membrane] -> inositol-P-ceramide A (C26) [Golgi] + diglyceride (1-18:0, 2-18:1) [Golgi membrane]
   Genes: KEI1 [C4R3K7_KOMPG] and AUR1 [C4R252_KOMPG]

1890. IPC synthase (PI (1-18:0, 2-18:1) ceramide-2 (C24)), EC 2.-.-.-
   ceramide-2 (C24) [Golgi] + 1-phosphatidyl-1D-myo-inositol (1-18:0, 2-18:1) [Golgi membrane] -> inositol-P-ceramide B (C24) [Golgi] + diglyceride (1-18:0, 2-18:1) [Golgi membrane]
   Genes: KEI1 [C4R3K7_KOMPG] and AUR1 [C4R252_KOMPG]

1891. IPC synthase (PI (1-18:0, 2-18:1) ceramide-2 (C26)), EC 2.-.-.-
   ceramide-2 (C26) [Golgi] + 1-phosphatidyl-1D-myo-inositol (1-18:0, 2-18:1) [Golgi membrane] -> inositol-P-ceramide B (C26) [Golgi] + diglyceride (1-18:0, 2-18:1) [Golgi membrane]
   Genes: KEI1 [C4R3K7_KOMPG] and AUR1 [C4R252_KOMPG]

1892. 1-phosphatidyl-1D-myo-inositol (1-18:0, 2-18:1) transport, ER membrane-Golgi membrane (reversible)
   1-phosphatidyl-1D-myo-inositol (1-18:0, 2-18:1) [Golgi membrane] -> 1-phosphatidyl-1D-myo-inositol (1-18:0, 2-18:1) [endoplasmic reticulum membrane]

1893. 1-phosphatidyl-1D-myo-inositol (1-18:0, 2-18:1) transport, ER membrane-vacuolar membrane
   1-phosphatidyl-1D-myo-inositol (1-18:0, 2-18:1) [endoplasmic reticulum membrane] -> 1-phosphatidyl-1D-myo-inositol (1-18:0, 2-18:1) [vacuolar membrane]

1894. 1-phosphatidyl-1D-myo-inositol (1-18:0, 2-18:1) transport, ER membrane-vacuolar membrane (reversible)
   1-phosphatidyl-1D-myo-inositol (1-18:0, 2-18:1) [vacuolar membrane] -> 1-phosphatidyl-1D-myo-inositol (1-18:0, 2-18:1) [endoplasmic reticulum membrane]

1895. 1-phosphatidyl-1D-myo-inositol (1-18:0, 2-18:1) transport, ER membrane-cell envelope
   1-phosphatidyl-1D-myo-inositol (1-18:0, 2-18:1) [endoplasmic reticulum membrane] -> 1-phosphatidyl-1D-myo-inositol (1-18:0, 2-18:1) [cell envelope]

1896. 1-phosphatidyl-1D-myo-inositol (1-18:0, 2-18:1) transport, ER membrane-cell envelope (reversible)
   1-phosphatidyl-1D-myo-inositol (1-18:0, 2-18:1) [cell envelope] -> 1-phosphatidyl-1D-myo-inositol (1-18:0, 2-18:1) [endoplasmic reticulum membrane]

1897. 1-phosphatidyl-1D-myo-inositol (1-18:0, 2-18:1) transport, ER membrane-nucleus
   1-phosphatidyl-1D-myo-inositol (1-18:0, 2-18:1) [endoplasmic reticulum membrane] -> 1-phosphatidyl-1D-myo-inositol (1-18:0, 2-18:1) [nucleus]

1898. 1-phosphatidyl-1D-myo-inositol (1-18:0, 2-18:1) transport, ER membrane-nucleus (reversible)
   1-phosphatidyl-1D-myo-inositol (1-18:0, 2-18:1) [nucleus] -> 1-phosphatidyl-1D-myo-inositol (1-18:0, 2-18:1) [endoplasmic reticulum membrane]

1899. lysoPI acyltransferase (1-18:0, 2-18:1), ER membrane (reversible), EC 2.3.-.-
   CoA + 1-phosphatidyl-1D-myo-inositol (1-18:0, 2-18:1) -> stearoyl-CoA + sn-2-acyl-1-lysophosphatidylinositol (18:1)  (endoplasmic reticulum membrane)
   Genes: CST26 [C4QXD5_KOMPG]

1900. stearoyl-CoA transport, cytoplasm-ER membrane (reversible)
   stearoyl-CoA [endoplasmic reticulum membrane] -> stearoyl-CoA [cytoplasm]

1901. stearoyl-CoA transport, cytoplasm-ER membrane
   stearoyl-CoA [cytoplasm] -> stearoyl-CoA [endoplasmic reticulum membrane]

1902. stearoyl-CoA transport, cytoplasm-lipid particle
   stearoyl-CoA [cytoplasm] -> stearoyl-CoA [lipid particle]

1903. stearoyl-CoA transport, cytoplasm-lipid particle (reversible)
   stearoyl-CoA [lipid particle] -> stearoyl-CoA [cytoplasm]

1904. sn-2-acyl-1-lysophosphatidylinositol (18:1) [endoplasmic reticulum membrane] SLIME rxn
   sn-2-acyl-1-lysophosphatidylinositol (18:1) [endoplasmic reticulum membrane] -> 0.592621 sn-2-acyl-1-lysophosphatidylinositol backbone [endoplasmic reticulum membrane] + 0.282467 C18:1 chain [cytoplasm]

1905. sn-2-acyl-1-lysophosphatidylinositol transport
   sn-2-acyl-1-lysophosphatidylinositol backbone [endoplasmic reticulum membrane] -> sn-2-acyl-1-lysophosphatidylinositol backbone [cytoplasm]

1906. 1-phosphatidyl-1D-myo-inositol (1-18:0, 2-18:1) transport, cytoplasm-ER membrane (reversible)
   1-phosphatidyl-1D-myo-inositol (1-18:0, 2-18:1) [endoplasmic reticulum membrane] -> 1-phosphatidyl-1D-myo-inositol (1-18:0, 2-18:1) [cytoplasm]

1907. 1-phosphatidyl-1D-myo-inositol (1-18:0, 2-18:1) [cytoplasm] SLIME rxn
   1-phosphatidyl-1D-myo-inositol (1-18:0, 2-18:1) -> 0.865136 1-phosphatidyl-1D-myo-inositol backbone + 0.284483 C18:0 chain + 0.282467 C18:1 chain  (cytoplasm)

1908. 1-phosphatidyl-1D-myo-inositol (1-18:0, 2-18:1) transport, cytoplasm-ER membrane
   1-phosphatidyl-1D-myo-inositol (1-18:0, 2-18:1) [cytoplasm] -> 1-phosphatidyl-1D-myo-inositol (1-18:0, 2-18:1) [endoplasmic reticulum membrane]

1909. sn-2-acyl-1-lysophosphatidylinositol (16:1) [endoplasmic reticulum membrane] SLIME rxn
   sn-2-acyl-1-lysophosphatidylinositol (16:1) [endoplasmic reticulum membrane] -> 0.564567 sn-2-acyl-1-lysophosphatidylinositol backbone [endoplasmic reticulum membrane] + 0.254413 C16:1 chain [cytoplasm]

1910. 1-phosphatidyl-1D-myo-inositol (1-18:0, 2-16:1) transport, cytoplasm-ER membrane (reversible)
   1-phosphatidyl-1D-myo-inositol (1-18:0, 2-16:1) [endoplasmic reticulum membrane] -> 1-phosphatidyl-1D-myo-inositol (1-18:0, 2-16:1) [cytoplasm]

1911. 1-phosphatidyl-1D-myo-inositol (1-18:0, 2-16:1) [cytoplasm] SLIME rxn
   1-phosphatidyl-1D-myo-inositol (1-18:0, 2-16:1) -> 0.837082 1-phosphatidyl-1D-myo-inositol backbone + 0.254413 C16:1 chain + 0.284483 C18:0 chain  (cytoplasm)

1912. 1-phosphatidyl-1D-myo-inositol (1-18:0, 2-16:1) transport, cytoplasm-ER membrane
   1-phosphatidyl-1D-myo-inositol (1-18:0, 2-16:1) [cytoplasm] -> 1-phosphatidyl-1D-myo-inositol (1-18:0, 2-16:1) [endoplasmic reticulum membrane]

1913. PI 3,5-P2 phosphatase (1-16:0, 2-16:1), vacuolar membrane, EC 3.1.3.-
   H2O + 1-phosphatidyl-1D-myo-inositol 3,5-bisphosphate (1-16:0, 2-16:1) -> phosphate + 1-phosphatidyl-1D-myo-inositol 3-phosphate (1-16:0, 2-16:1)  (vacuolar membrane)
   Genes: VAC14 [C4QYN7_KOMPG] and FIG4 [C4QYI5_KOMPG]

1914. 1-phosphatidyl-1D-myo-inositol 3-phosphate (1-16:0, 2-16:1) transport, vacuolar membrane-ER membrane
   1-phosphatidyl-1D-myo-inositol 3-phosphate (1-16:0, 2-16:1) [vacuolar membrane] -> 1-phosphatidyl-1D-myo-inositol 3-phosphate (1-16:0, 2-16:1) [endoplasmic reticulum membrane]

1915. 1-phosphatidyl-1D-myo-inositol 3-phosphate (1-16:0, 2-16:1) transport, vacuolar membrane-ER membrane (reversible)
   1-phosphatidyl-1D-myo-inositol 3-phosphate (1-16:0, 2-16:1) [endoplasmic reticulum membrane] -> 1-phosphatidyl-1D-myo-inositol 3-phosphate (1-16:0, 2-16:1) [vacuolar membrane]

1916. 1-phosphatidyl-1D-myo-inositol 3-phosphate (1-16:0, 2-16:1) transport, vacuolar membrane-Golgi membrane
   1-phosphatidyl-1D-myo-inositol 3-phosphate (1-16:0, 2-16:1) [vacuolar membrane] -> 1-phosphatidyl-1D-myo-inositol 3-phosphate (1-16:0, 2-16:1) [Golgi membrane]

1917. 1-phosphatidyl-1D-myo-inositol 3-phosphate (1-16:0, 2-16:1) transport, vacuolar membrane-Golgi membrane (reversible)
   1-phosphatidyl-1D-myo-inositol 3-phosphate (1-16:0, 2-16:1) [Golgi membrane] -> 1-phosphatidyl-1D-myo-inositol 3-phosphate (1-16:0, 2-16:1) [vacuolar membrane]

1918. PI 3,5-P2 phosphatase (1-16:1, 2-16:1), vacuolar membrane, EC 3.1.3.-
   H2O + 1-phosphatidyl-1D-myo-inositol 3,5-bisphosphate (1-16:1, 2-16:1) -> phosphate + 1-phosphatidyl-1D-myo-inositol 3-phosphate (1-16:1, 2-16:1)  (vacuolar membrane)
   Genes: VAC14 [C4QYN7_KOMPG] and FIG4 [C4QYI5_KOMPG]

1919. 1-phosphatidyl-1D-myo-inositol 3-phosphate (1-16:1, 2-16:1) transport, vacuolar membrane-ER membrane
   1-phosphatidyl-1D-myo-inositol 3-phosphate (1-16:1, 2-16:1) [vacuolar membrane] -> 1-phosphatidyl-1D-myo-inositol 3-phosphate (1-16:1, 2-16:1) [endoplasmic reticulum membrane]

1920. 1-phosphatidyl-1D-myo-inositol 3-phosphate (1-16:1, 2-16:1) transport, vacuolar membrane-ER membrane (reversible)
   1-phosphatidyl-1D-myo-inositol 3-phosphate (1-16:1, 2-16:1) [endoplasmic reticulum membrane] -> 1-phosphatidyl-1D-myo-inositol 3-phosphate (1-16:1, 2-16:1) [vacuolar membrane]

1921. 1-phosphatidyl-1D-myo-inositol 3-phosphate (1-16:1, 2-16:1) transport, vacuolar membrane-Golgi membrane
   1-phosphatidyl-1D-myo-inositol 3-phosphate (1-16:1, 2-16:1) [vacuolar membrane] -> 1-phosphatidyl-1D-myo-inositol 3-phosphate (1-16:1, 2-16:1) [Golgi membrane]

1922. 1-phosphatidyl-1D-myo-inositol 3-phosphate (1-16:1, 2-16:1) transport, vacuolar membrane-Golgi membrane (reversible)
   1-phosphatidyl-1D-myo-inositol 3-phosphate (1-16:1, 2-16:1) [Golgi membrane] -> 1-phosphatidyl-1D-myo-inositol 3-phosphate (1-16:1, 2-16:1) [vacuolar membrane]

1923. PI 3,5-P2 phosphatase (1-18:0, 2-16:1), vacuolar membrane, EC 3.1.3.-
   H2O + 1-phosphatidyl-1D-myo-inositol 3,5-bisphosphate (1-18:0, 2-16:1) -> phosphate + 1-phosphatidyl-1D-myo-inositol 3-phosphate (1-18:0, 2-16:1)  (vacuolar membrane)
   Genes: VAC14 [C4QYN7_KOMPG] and FIG4 [C4QYI5_KOMPG]

1924. 1-phosphatidyl-1D-myo-inositol 3-phosphate (1-18:0, 2-16:1) transport, vacuolar membrane-ER membrane
   1-phosphatidyl-1D-myo-inositol 3-phosphate (1-18:0, 2-16:1) [vacuolar membrane] -> 1-phosphatidyl-1D-myo-inositol 3-phosphate (1-18:0, 2-16:1) [endoplasmic reticulum membrane]

1925. 1-phosphatidyl-1D-myo-inositol 3-phosphate (1-18:0, 2-16:1) transport, vacuolar membrane-ER membrane (reversible)
   1-phosphatidyl-1D-myo-inositol 3-phosphate (1-18:0, 2-16:1) [endoplasmic reticulum membrane] -> 1-phosphatidyl-1D-myo-inositol 3-phosphate (1-18:0, 2-16:1) [vacuolar membrane]

1926. 1-phosphatidyl-1D-myo-inositol 3-phosphate (1-18:0, 2-16:1) transport, vacuolar membrane-Golgi membrane
   1-phosphatidyl-1D-myo-inositol 3-phosphate (1-18:0, 2-16:1) [vacuolar membrane] -> 1-phosphatidyl-1D-myo-inositol 3-phosphate (1-18:0, 2-16:1) [Golgi membrane]

1927. 1-phosphatidyl-1D-myo-inositol 3-phosphate (1-18:0, 2-16:1) transport, vacuolar membrane-Golgi membrane (reversible)
   1-phosphatidyl-1D-myo-inositol 3-phosphate (1-18:0, 2-16:1) [Golgi membrane] -> 1-phosphatidyl-1D-myo-inositol 3-phosphate (1-18:0, 2-16:1) [vacuolar membrane]

1928. PI 3,5-P2 phosphatase (1-18:1, 2-16:1), vacuolar membrane, EC 3.1.3.-
   H2O + 1-phosphatidyl-1D-myo-inositol 3,5-bisphosphate (1-18:1, 2-16:1) -> phosphate + 1-phosphatidyl-1D-myo-inositol 3-phosphate (1-18:1, 2-16:1)  (vacuolar membrane)
   Genes: VAC14 [C4QYN7_KOMPG] and FIG4 [C4QYI5_KOMPG]

1929. 1-phosphatidyl-1D-myo-inositol 3-phosphate (1-18:1, 2-16:1) transport, vacuolar membrane-ER membrane
   1-phosphatidyl-1D-myo-inositol 3-phosphate (1-18:1, 2-16:1) [vacuolar membrane] -> 1-phosphatidyl-1D-myo-inositol 3-phosphate (1-18:1, 2-16:1) [endoplasmic reticulum membrane]

1930. 1-phosphatidyl-1D-myo-inositol 3-phosphate (1-18:1, 2-16:1) transport, vacuolar membrane-ER membrane (reversible)
   1-phosphatidyl-1D-myo-inositol 3-phosphate (1-18:1, 2-16:1) [endoplasmic reticulum membrane] -> 1-phosphatidyl-1D-myo-inositol 3-phosphate (1-18:1, 2-16:1) [vacuolar membrane]

1931. 1-phosphatidyl-1D-myo-inositol 3-phosphate (1-18:1, 2-16:1) transport, vacuolar membrane-Golgi membrane
   1-phosphatidyl-1D-myo-inositol 3-phosphate (1-18:1, 2-16:1) [vacuolar membrane] -> 1-phosphatidyl-1D-myo-inositol 3-phosphate (1-18:1, 2-16:1) [Golgi membrane]

1932. 1-phosphatidyl-1D-myo-inositol 3-phosphate (1-18:1, 2-16:1) transport, vacuolar membrane-Golgi membrane (reversible)
   1-phosphatidyl-1D-myo-inositol 3-phosphate (1-18:1, 2-16:1) [Golgi membrane] -> 1-phosphatidyl-1D-myo-inositol 3-phosphate (1-18:1, 2-16:1) [vacuolar membrane]

1933. PI 3,5-P2 phosphatase (1-16:0, 2-18:1), vacuolar membrane, EC 3.1.3.-
   H2O + 1-phosphatidyl-1D-myo-inositol 3,5-bisphosphate (1-16:0, 2-18:1) -> phosphate + 1-phosphatidyl-1D-myo-inositol 3-phosphate (1-16:0, 2-18:1)  (vacuolar membrane)
   Genes: VAC14 [C4QYN7_KOMPG] and FIG4 [C4QYI5_KOMPG]

1934. 1-phosphatidyl-1D-myo-inositol 3-phosphate (1-16:0, 2-18:1) transport, vacuolar membrane-ER membrane
   1-phosphatidyl-1D-myo-inositol 3-phosphate (1-16:0, 2-18:1) [vacuolar membrane] -> 1-phosphatidyl-1D-myo-inositol 3-phosphate (1-16:0, 2-18:1) [endoplasmic reticulum membrane]

1935. 1-phosphatidyl-1D-myo-inositol 3-phosphate (1-16:0, 2-18:1) transport, vacuolar membrane-ER membrane (reversible)
   1-phosphatidyl-1D-myo-inositol 3-phosphate (1-16:0, 2-18:1) [endoplasmic reticulum membrane] -> 1-phosphatidyl-1D-myo-inositol 3-phosphate (1-16:0, 2-18:1) [vacuolar membrane]

1936. 1-phosphatidyl-1D-myo-inositol 3-phosphate (1-16:0, 2-18:1) transport, vacuolar membrane-Golgi membrane
   1-phosphatidyl-1D-myo-inositol 3-phosphate (1-16:0, 2-18:1) [vacuolar membrane] -> 1-phosphatidyl-1D-myo-inositol 3-phosphate (1-16:0, 2-18:1) [Golgi membrane]

1937. 1-phosphatidyl-1D-myo-inositol 3-phosphate (1-16:0, 2-18:1) transport, vacuolar membrane-Golgi membrane (reversible)
   1-phosphatidyl-1D-myo-inositol 3-phosphate (1-16:0, 2-18:1) [Golgi membrane] -> 1-phosphatidyl-1D-myo-inositol 3-phosphate (1-16:0, 2-18:1) [vacuolar membrane]

1938. PI 3,5-P2 phosphatase (1-16:1, 2-18:1), vacuolar membrane, EC 3.1.3.-
   H2O + 1-phosphatidyl-1D-myo-inositol 3,5-bisphosphate (1-16:1, 2-18:1) -> phosphate + 1-phosphatidyl-1D-myo-inositol 3-phosphate (1-16:1, 2-18:1)  (vacuolar membrane)
   Genes: VAC14 [C4QYN7_KOMPG] and FIG4 [C4QYI5_KOMPG]

1939. 1-phosphatidyl-1D-myo-inositol 3-phosphate (1-16:1, 2-18:1) transport, vacuolar membrane-ER membrane
   1-phosphatidyl-1D-myo-inositol 3-phosphate (1-16:1, 2-18:1) [vacuolar membrane] -> 1-phosphatidyl-1D-myo-inositol 3-phosphate (1-16:1, 2-18:1) [endoplasmic reticulum membrane]

1940. 1-phosphatidyl-1D-myo-inositol 3-phosphate (1-16:1, 2-18:1) transport, vacuolar membrane-ER membrane (reversible)
   1-phosphatidyl-1D-myo-inositol 3-phosphate (1-16:1, 2-18:1) [endoplasmic reticulum membrane] -> 1-phosphatidyl-1D-myo-inositol 3-phosphate (1-16:1, 2-18:1) [vacuolar membrane]

1941. 1-phosphatidyl-1D-myo-inositol 3-phosphate (1-16:1, 2-18:1) transport, vacuolar membrane-Golgi membrane
   1-phosphatidyl-1D-myo-inositol 3-phosphate (1-16:1, 2-18:1) [vacuolar membrane] -> 1-phosphatidyl-1D-myo-inositol 3-phosphate (1-16:1, 2-18:1) [Golgi membrane]

1942. 1-phosphatidyl-1D-myo-inositol 3-phosphate (1-16:1, 2-18:1) transport, vacuolar membrane-Golgi membrane (reversible)
   1-phosphatidyl-1D-myo-inositol 3-phosphate (1-16:1, 2-18:1) [Golgi membrane] -> 1-phosphatidyl-1D-myo-inositol 3-phosphate (1-16:1, 2-18:1) [vacuolar membrane]

1943. PI 3,5-P2 phosphatase (1-18:0, 2-18:1), vacuolar membrane, EC 3.1.3.-
   H2O + 1-phosphatidyl-1D-myo-inositol 3,5-bisphosphate (1-18:0, 2-18:1) -> phosphate + 1-phosphatidyl-1D-myo-inositol 3-phosphate (1-18:0, 2-18:1)  (vacuolar membrane)
   Genes: VAC14 [C4QYN7_KOMPG] and FIG4 [C4QYI5_KOMPG]

1944. 1-phosphatidyl-1D-myo-inositol 3-phosphate (1-18:0, 2-18:1) transport, vacuolar membrane-ER membrane
   1-phosphatidyl-1D-myo-inositol 3-phosphate (1-18:0, 2-18:1) [vacuolar membrane] -> 1-phosphatidyl-1D-myo-inositol 3-phosphate (1-18:0, 2-18:1) [endoplasmic reticulum membrane]

1945. 1-phosphatidyl-1D-myo-inositol 3-phosphate (1-18:0, 2-18:1) transport, vacuolar membrane-ER membrane (reversible)
   1-phosphatidyl-1D-myo-inositol 3-phosphate (1-18:0, 2-18:1) [endoplasmic reticulum membrane] -> 1-phosphatidyl-1D-myo-inositol 3-phosphate (1-18:0, 2-18:1) [vacuolar membrane]

1946. 1-phosphatidyl-1D-myo-inositol 3-phosphate (1-18:0, 2-18:1) transport, vacuolar membrane-Golgi membrane
   1-phosphatidyl-1D-myo-inositol 3-phosphate (1-18:0, 2-18:1) [vacuolar membrane] -> 1-phosphatidyl-1D-myo-inositol 3-phosphate (1-18:0, 2-18:1) [Golgi membrane]

1947. 1-phosphatidyl-1D-myo-inositol 3-phosphate (1-18:0, 2-18:1) transport, vacuolar membrane-Golgi membrane (reversible)
   1-phosphatidyl-1D-myo-inositol 3-phosphate (1-18:0, 2-18:1) [Golgi membrane] -> 1-phosphatidyl-1D-myo-inositol 3-phosphate (1-18:0, 2-18:1) [vacuolar membrane]

1948. PI 3,5-P2 phosphatase (1-18:1, 2-18:1), vacuolar membrane, EC 3.1.3.-
   H2O + 1-phosphatidyl-1D-myo-inositol 3,5-bisphosphate (1-18:1, 2-18:1) -> phosphate + 1-phosphatidyl-1D-myo-inositol 3-phosphate (1-18:1, 2-18:1)  (vacuolar membrane)
   Genes: VAC14 [C4QYN7_KOMPG] and FIG4 [C4QYI5_KOMPG]

1949. 1-phosphatidyl-1D-myo-inositol 3-phosphate (1-18:1, 2-18:1) transport, vacuolar membrane-ER membrane
   1-phosphatidyl-1D-myo-inositol 3-phosphate (1-18:1, 2-18:1) [vacuolar membrane] -> 1-phosphatidyl-1D-myo-inositol 3-phosphate (1-18:1, 2-18:1) [endoplasmic reticulum membrane]

1950. 1-phosphatidyl-1D-myo-inositol 3-phosphate (1-18:1, 2-18:1) transport, vacuolar membrane-ER membrane (reversible)
   1-phosphatidyl-1D-myo-inositol 3-phosphate (1-18:1, 2-18:1) [endoplasmic reticulum membrane] -> 1-phosphatidyl-1D-myo-inositol 3-phosphate (1-18:1, 2-18:1) [vacuolar membrane]

1951. 1-phosphatidyl-1D-myo-inositol 3-phosphate (1-18:1, 2-18:1) transport, vacuolar membrane-Golgi membrane
   1-phosphatidyl-1D-myo-inositol 3-phosphate (1-18:1, 2-18:1) [vacuolar membrane] -> 1-phosphatidyl-1D-myo-inositol 3-phosphate (1-18:1, 2-18:1) [Golgi membrane]

1952. 1-phosphatidyl-1D-myo-inositol 3-phosphate (1-18:1, 2-18:1) transport, vacuolar membrane-Golgi membrane (reversible)
   1-phosphatidyl-1D-myo-inositol 3-phosphate (1-18:1, 2-18:1) [Golgi membrane] -> 1-phosphatidyl-1D-myo-inositol 3-phosphate (1-18:1, 2-18:1) [vacuolar membrane]

1953. episteryl ester hydrolase (16:1), lipid particle, EC 3.1.1.13
   H2O + episteryl palmitoleate -> H+ + palmitoleate + episterol  (lipid particle)
   Genes: YEH1 [C4R0K6_KOMPG]

1954. hexadecenoate (n-C16:1) transport, cytoplasm-lipid particle (reversible)
   palmitoleate [lipid particle] -> palmitoleate [cytoplasm]

1955. palmitoleate [cytoplasm] SLIME rxn
   palmitoleate -> 0.253405 fatty acid backbone + 0.254413 C16:1 chain  (cytoplasm)

1956. fatty acid transport
   palmitoleate [cytoplasm] -> palmitoleate [peroxisome]

1957. fatty acid transport (reversible)
   palmitoleate [peroxisome] -> palmitoleate [cytoplasm]

1958. palmitoleate transport, cytoplasm-ER membrane
   palmitoleate [cytoplasm] -> palmitoleate [endoplasmic reticulum membrane]

1959. palmitoleate transport, cytoplasm-ER membrane (reversible)
   palmitoleate [endoplasmic reticulum membrane] -> palmitoleate [cytoplasm]

1960. hexadecenoate (n-C16:1) transport, cytoplasm-lipid particle
   palmitoleate [cytoplasm] -> palmitoleate [lipid particle]

1961. hexadecenoate (n-C16:1) transport (reversible)
   palmitoleate [cytoplasm] -> palmitoleate [extracellular]

1962. hexadecenoate (n-C16:1) transport
   palmitoleate [extracellular] -> palmitoleate [cytoplasm]

1963. palmitoleate transport, cell envelope-cytoplasm (reversible)
   palmitoleate [cytoplasm] -> palmitoleate [cell envelope]

1964. palmitoleate transport, cell envelope-cytoplasm
   palmitoleate [cell envelope] -> palmitoleate [cytoplasm]

1965. episterol transport, ER membrane-lipid particle (reversible)
   episterol [lipid particle] -> episterol [endoplasmic reticulum membrane]

1966. episterol transport, ER membrane-lipid particle
   episterol [endoplasmic reticulum membrane] -> episterol [lipid particle]

1967. episterol transport, cytoplasm-ER membrane (reversible)
   episterol [endoplasmic reticulum membrane] -> episterol [cytoplasm]

1968. episterol transport, cytoplasm-ER membrane
   episterol [cytoplasm] -> episterol [endoplasmic reticulum membrane]

1969. episterol transport (reversible)
   episterol [cytoplasm] -> episterol [extracellular]
   Genes: PDR11 [YIL013C] or AUS1 [YOR011W]

1970. episterol transport
   episterol [extracellular] -> episterol [cytoplasm]
   Genes: PDR11 [YIL013C] or AUS1 [YOR011W]

1971. episteryl ester hydrolase (18:1), lipid particle, EC 3.1.1.13
   H2O + episteryl oleate -> H+ + oleate + episterol  (lipid particle)
   Genes: YEH1 [C4R0K6_KOMPG]

1972. fecosteryl ester hydrolase (16:1), lipid particle, EC 3.1.1.13
   H2O + fecosteryl palmitoleate -> fecosterol + H+ + palmitoleate  (lipid particle)
   Genes: YEH1 [C4R0K6_KOMPG]

1973. fecosterol transport, ER membrane-lipid particle (reversible)
   fecosterol [lipid particle] -> fecosterol [endoplasmic reticulum membrane]

1974. fecosterol transport, ER membrane-lipid particle
   fecosterol [endoplasmic reticulum membrane] -> fecosterol [lipid particle]

1975. fecosterol transport, cytoplasm-ER membrane (reversible)
   fecosterol [endoplasmic reticulum membrane] -> fecosterol [cytoplasm]

1976. fecosterol transport, cytoplasm-ER membrane
   fecosterol [cytoplasm] -> fecosterol [endoplasmic reticulum membrane]

1977. fecosterol transport (reversible)
   fecosterol [cytoplasm] -> fecosterol [extracellular]
   Genes: PDR11 [YIL013C] or AUS1 [YOR011W]

1978. fecosterol transport
   fecosterol [extracellular] -> fecosterol [cytoplasm]
   Genes: PDR11 [YIL013C] or AUS1 [YOR011W]

1979. fecosterol transport (reversible)
   fecosterol [cytoplasm] -> fecosterol [cell envelope]
   Genes: PDR11 [YIL013C] or AUS1 [YOR011W]

1980. fecosterol transport
   fecosterol [cell envelope] -> fecosterol [cytoplasm]
   Genes: PDR11 [YIL013C] or AUS1 [YOR011W]

1981. fecosteryl ester hydrolase (18:1), lipid particle, EC 3.1.1.13
   H2O + fecosteryl oleate -> fecosterol + H+ + oleate  (lipid particle)
   Genes: YEH1 [C4R0K6_KOMPG]

1982. lanosteryl ester hydrolase (16:1), lipid particle, EC 3.1.1.13
   H2O + lanosteryl palmitoleate -> H+ + palmitoleate + lanosterol  (lipid particle)
   Genes: YEH1 [C4R0K6_KOMPG]

1983. lanosterol transport, ER membrane-lipid particle (reversible)
   lanosterol [lipid particle] -> lanosterol [endoplasmic reticulum membrane]

1984. lanosterol transport, ER membrane-lipid particle
   lanosterol [endoplasmic reticulum membrane] -> lanosterol [lipid particle]

1985. lanosterol transport, cytoplasm-ER membrane (reversible)
   lanosterol [endoplasmic reticulum membrane] -> lanosterol [cytoplasm]

1986. lanosterol transport, cytoplasm-ER membrane
   lanosterol [cytoplasm] -> lanosterol [endoplasmic reticulum membrane]

1987. lanosterol transport (reversible)
   lanosterol [cytoplasm] -> lanosterol [extracellular]
   Genes: PDR11 [YIL013C] or AUS1 [YOR011W]

1988. lanosterol transport
   lanosterol [extracellular] -> lanosterol [cytoplasm]
   Genes: PDR11 [YIL013C] or AUS1 [YOR011W]

1989. lanosteryl ester hydrolase (18:1), lipid particle, EC 3.1.1.13
   H2O + lanosteryl oleate -> H+ + oleate + lanosterol  (lipid particle)
   Genes: YEH1 [C4R0K6_KOMPG]

1990. zymosteryl ester hydrolase (16:1), lipid particle, EC 3.1.1.13
   H2O + zymosteryl palmitoleate -> H+ + zymosterol + palmitoleate  (lipid particle)
   Genes: YEH1 [C4R0K6_KOMPG]

1991. zymosterol transport, ER membrane-lipid particle (reversible)
   zymosterol [lipid particle] -> zymosterol [endoplasmic reticulum membrane]

1992. zymosterol transport, ER membrane-lipid particle
   zymosterol [endoplasmic reticulum membrane] -> zymosterol [lipid particle]

1993. zymosterol transport, cytoplasm-ER membrane (reversible)
   zymosterol [endoplasmic reticulum membrane] -> zymosterol [cytoplasm]

1994. zymosterol transport, cytoplasm-ER membrane
   zymosterol [cytoplasm] -> zymosterol [endoplasmic reticulum membrane]

1995. zymosterol transport (reversible)
   zymosterol [cytoplasm] -> zymosterol [cell envelope]
   Genes: PDR11 [YIL013C] or AUS1 [YOR011W]

1996. zymosterol transport
   zymosterol [cell envelope] -> zymosterol [cytoplasm]
   Genes: PDR11 [YIL013C] or AUS1 [YOR011W]

1997. zymosterol transport (reversible)
   zymosterol [cell envelope] -> zymosterol [extracellular]
   Genes: PDR11 [YIL013C] or AUS1 [YOR011W]

1998. zymosterol transport
   zymosterol [extracellular] -> zymosterol [cell envelope]
   Genes: PDR11 [YIL013C] or AUS1 [YOR011W]

1999. zymosteryl ester hydrolase (18:1), lipid particle, EC 3.1.1.13
   H2O + zymosteryl oleate -> H+ + zymosterol + oleate  (lipid particle)
   Genes: YEH1 [C4R0K6_KOMPG]

2000. zymosteryl ester hydrolase (16:1), cell envelope, EC 3.1.1.13
   H2O + zymosteryl palmitoleate -> H+ + zymosterol + palmitoleate  (cell envelope)
   Genes: YEH2 [YLR020C]

2001. zymosteryl ester hydrolase (18:1), cell envelope, EC 3.1.1.13
   H2O + zymosteryl oleate -> H+ + zymosterol + oleate  (cell envelope)
   Genes: YEH2 [YLR020C]

2002. (R)-mevalonate transport
   (R)-mevalonate [extracellular] -> (R)-mevalonate [cytoplasm]

2003. (R)-mevalonate transport (reversible)
   (R)-mevalonate [cytoplasm] -> (R)-mevalonate [extracellular]

2004. (R,R)-butanediol transport
   (R,R)-2,3-butanediol [cytoplasm] -> (R,R)-2,3-butanediol [extracellular]

2005. (R,R)-butanediol transport (reversible)
   (R,R)-2,3-butanediol [extracellular] -> (R,R)-2,3-butanediol [cytoplasm]

2006. 5-formyltetrahydrofolic acid transport
   5-formyltetrahydrofolic acid [extracellular] -> 5-formyltetrahydrofolic acid [cytoplasm]

2007. 5-formyltetrahydrofolic acid transport (reversible)
   5-formyltetrahydrofolic acid [cytoplasm] -> 5-formyltetrahydrofolic acid [extracellular]

2008. choline transport
   choline [extracellular] + H+ [extracellular] -> choline [cytoplasm] + H+ [cytoplasm]
   Genes: HNM1 [C4R4S4_KOMPG]

2009. Protein PNS1 (pH nine-sensitive protein 1)
   choline [cytoplasm] -> choline [extracellular]
   Genes: PNS1 [C4QZR9_KOMPG]

2010. Protein PNS1 (pH nine-sensitive protein 1) (reversible)
   choline [extracellular] -> choline [cytoplasm]
   Genes: PNS1 [C4QZR9_KOMPG]

2011. choline transport (reversible)
   choline [cytoplasm] -> choline [cell envelope]
   Genes: HNM1 [C4R4S4_KOMPG] or PNS1 [C4QZR9_KOMPG]

2012. choline transport
   choline [cell envelope] -> choline [cytoplasm]
   Genes: HNM1 [C4R4S4_KOMPG] or PNS1 [C4QZR9_KOMPG]

2013. ergosterol transport
   ergosterol [extracellular] -> ergosterol [cytoplasm]
   Genes: PDR11 [YIL013C] or AUS1 [YOR011W]

2014. ergosterol transport
   ergosterol [cytoplasm] -> ergosterol [lipid particle]

2015. ergosterol transport (reversible)
   ergosterol [lipid particle] -> ergosterol [cytoplasm]

2016. ergosterol transport
   ergosterol [cytoplasm] -> ergosterol [cell envelope]
   Genes: PDR11 [YIL013C] or AUS1 [YOR011W]

2017. ergosterol transport
   ergosterol [cell envelope] -> ergosterol [cytoplasm]
   Genes: PDR11 [YIL013C] or AUS1 [YOR011W]

2018. ergosterol transport, cytoplasm-ER membrane
   ergosterol [cytoplasm] -> ergosterol [endoplasmic reticulum membrane]

2019. ergosterol transport, cytoplasm-ER membrane (reversible)
   ergosterol [endoplasmic reticulum membrane] -> ergosterol [cytoplasm]

2020. ergosterol transport (reversible)
   ergosterol [cytoplasm] -> ergosterol [extracellular]
   Genes: PDR11 [YIL013C] or AUS1 [YOR011W]

2021. ergosterol transport (reversible)
   ergosterol [cytoplasm] -> ergosterol [endoplasmic reticulum]

2022. ergosterol transport
   ergosterol [endoplasmic reticulum] -> ergosterol [cytoplasm]

2023. ergosterol transport, ER-ER membrane
   ergosterol [endoplasmic reticulum] -> ergosterol [endoplasmic reticulum membrane]

2024. ergosterol transport, ER-ER membrane (reversible)
   ergosterol [endoplasmic reticulum membrane] -> ergosterol [endoplasmic reticulum]

2025. ethanolamine transport
   ethanolamine [extracellular] -> ethanolamine [cytoplasm]
   Genes: HNM1 [C4R4S4_KOMPG]

2026. ethanolamine transport (reversible)
   ethanolamine [cytoplasm] -> ethanolamine [extracellular]
   Genes: HNM1 [C4R4S4_KOMPG]

2027. folic acid transport
   folate [extracellular] -> folate [cytoplasm]

2028. folic acid transport (reversible)
   folate [cytoplasm] -> folate [extracellular]

2029. guanine transport
   guanine [extracellular] + H+ [extracellular] -> guanine [cytoplasm] + H+ [cytoplasm]
   Genes: FCY2 [C4R845_KOMPG] or FCY21 [YER060W] or FCY22 [YER060W-A] or TPN1 [C4QVE0_KOMPG]

2030. guanine transport
   guanine [cytoplasm] -> guanine [mitochondrion]

2031. guanine transport (reversible)
   guanine [mitochondrion] -> guanine [cytoplasm]

2032. guanine transport (reversible)
   guanine [cytoplasm] + H+ [cytoplasm] -> guanine [extracellular] + H+ [extracellular]
   Genes: FCY2 [C4R845_KOMPG] or FCY21 [YER060W] or FCY22 [YER060W-A] or TPN1 [C4QVE0_KOMPG]

2033. isopentenyl diphosphate transport
   isopentenyl diphosphate [cytoplasm] -> isopentenyl diphosphate [mitochondrion]

2034. isopentenyl diphosphate transport (reversible)
   isopentenyl diphosphate [mitochondrion] -> isopentenyl diphosphate [cytoplasm]

2035. L-arganine transport
   H+ [extracellular] + L-arginine [extracellular] -> H+ [cytoplasm] + L-arginine [cytoplasm]
   Genes: CAN1 [YEL063C] or GAP1 [YKR039W] or ALP1 [YNL270C]

2036. L-arganine transport
   H+ [vacuole] + L-arginine [cytoplasm] -> H+ [cytoplasm] + L-arginine [vacuole]
   Genes: YPQ1 [C4QWH8_KOMPG] or VBA2 [C4R4T2_KOMPG]

2037. Probable vacuolar amino acid transporter YPQ3 (PQ-loop repeat-containing protein 3) (Protein RTC2) (Restriction of telomere capping protein 2)
   L-arginine [vacuole] -> L-arginine [cytoplasm]
   Genes: RTC2 [YBR147W] or YPQ2 [C4R6U4_KOMPG]

2038. arginine transport
   H+ [cytoplasm] + L-arginine [cytoplasm] -> H+ [mitochondrion] + L-arginine [mitochondrion]
   Genes: RTC2 [YBR147W]

2039. L-arganine transport (reversible)
   H+ [cytoplasm] + L-arginine [cytoplasm] -> H+ [extracellular] + L-arginine [extracellular]
   Genes: CAN1 [YEL063C] or GAP1 [YKR039W] or ALP1 [YNL270C]

2040. Probable vacuolar amino acid transporter YPQ3 (PQ-loop repeat-containing protein 3) (Protein RTC2) (Restriction of telomere capping protein 2) (reversible)
   L-arginine [cytoplasm] -> L-arginine [vacuole]
   Genes: RTC2 [YBR147W] or YPQ2 [C4R6U4_KOMPG]

2041. ATP:L-arginine Nomega-phosphotransferase (reversible), EC 2.7.3.3
   ATP + L-arginine -> ADP + H+ + N(omega)-phospho-L-arginine  (cytoplasm)

2042. ATP:L-arginine Nomega-phosphotransferase, EC 2.7.3.3
   ADP + H+ + N(omega)-phospho-L-arginine -> ATP + L-arginine  (cytoplasm)

2043. L-arginine phosphate transport in/out via proton symport (reversible)
   H+ [cytoplasm] + N(omega)-phospho-L-arginine [cytoplasm] -> H+ [extracellular] + N(omega)-phospho-L-arginine [extracellular]

2044. L-arginine phosphate transport in/out via proton symport
   H+ [extracellular] + N(omega)-phospho-L-arginine [extracellular] -> H+ [cytoplasm] + N(omega)-phospho-L-arginine [cytoplasm]

2045. L-asparagine transport
   H+ [extracellular] + L-asparagine [extracellular] -> H+ [cytoplasm] + L-asparagine [cytoplasm]
   Genes: AGP1 [YCL025C] or GNP1 [C4QVW1_KOMPG] or GAP1 [YKR039W] or DIP5 [C4R7E9_KOMPG]

2046. asparagine transport
   L-asparagine [cytoplasm] -> L-asparagine [mitochondrion]
   Genes: GNP1 [C4QVW1_KOMPG]

2047. L-asparagine transport (reversible)
   H+ [cytoplasm] + L-asparagine [cytoplasm] -> H+ [extracellular] + L-asparagine [extracellular]
   Genes: AGP1 [YCL025C] or GNP1 [C4QVW1_KOMPG] or GAP1 [YKR039W] or DIP5 [C4R7E9_KOMPG]

2048. L-aspartate transport
   H+ [vacuole] + L-aspartate [vacuole] -> H+ [cytoplasm] + L-aspartate [cytoplasm]
   Genes: AVT6 [YER119C]

2049. L-glutamate transport
   H+ [vacuole] + L-glutamate [vacuole] -> H+ [cytoplasm] + L-glutamate [cytoplasm]
   Genes: AVT6 [YER119C]

2050. L-histidine transport, vacuolar
   H+ [vacuole] + L-histidine [cytoplasm] -> H+ [cytoplasm] + L-histidine [vacuole]
   Genes: YPQ1 [C4QWH8_KOMPG] or VBA2 [C4R4T2_KOMPG] or VBA3 [YCL069W]

2051. Probable vacuolar amino acid transporter YPQ3 (PQ-loop repeat-containing protein 3) (Protein RTC2) (Restriction of telomere capping protein 2)
   L-histidine [vacuole] -> L-histidine [cytoplasm]
   Genes: RTC2 [YBR147W] or YPQ2 [C4R6U4_KOMPG]

2052. L-histidine transport, mitochondrial
   L-histidine [cytoplasm] -> L-histidine [mitochondrion]
   Genes: RTC2 [YBR147W]

2053. L-histidine transport (reversible)
   H+ [cytoplasm] + L-histidine [cytoplasm] -> H+ [extracellular] + L-histidine [extracellular]
   Genes: TAT1 [YBR069C] or HIP1 [YGR191W] or GAP1 [YKR039W]

2054. L-histidine transport
   H+ [extracellular] + L-histidine [extracellular] -> H+ [cytoplasm] + L-histidine [cytoplasm]
   Genes: TAT1 [YBR069C] or HIP1 [YGR191W] or GAP1 [YKR039W]

2055. Probable vacuolar amino acid transporter YPQ3 (PQ-loop repeat-containing protein 3) (Protein RTC2) (Restriction of telomere capping protein 2) (reversible)
   L-histidine [cytoplasm] -> L-histidine [vacuole]
   Genes: RTC2 [YBR147W] or YPQ2 [C4R6U4_KOMPG]

2056. L-leucine transport
   H+ [extracellular] + L-leucine [extracellular] -> H+ [cytoplasm] + L-leucine [cytoplasm]
   Genes: BAP2 [YBR068C] or TAT1 [YBR069C] or AGP1 [YCL025C] or BAP3 [YDR046C] or GNP1 [C4QVW1_KOMPG] or GAP1 [YKR039W]

2057. L-leucine transport (reversible)
   H+ [cytoplasm] + L-leucine [cytoplasm] -> H+ [extracellular] + L-leucine [extracellular]
   Genes: BAP2 [YBR068C] or TAT1 [YBR069C] or AGP1 [YCL025C] or BAP3 [YDR046C] or GNP1 [C4QVW1_KOMPG] or GAP1 [YKR039W]

2058. L-lysine transport
   H+ [vacuole] + L-lysine [cytoplasm] -> H+ [cytoplasm] + L-lysine [vacuole]
   Genes: YPQ1 [C4QWH8_KOMPG] or VBA2 [C4R4T2_KOMPG] or VBA3 [YCL069W]

2059. Probable vacuolar amino acid transporter YPQ3 (PQ-loop repeat-containing protein 3) (Protein RTC2) (Restriction of telomere capping protein 2)
   L-lysine [vacuole] -> L-lysine [cytoplasm]
   Genes: RTC2 [YBR147W] or YPQ2 [C4R6U4_KOMPG]

2060. lysine transport
   L-lysine [cytoplasm] -> L-lysine [mitochondrion]
   Genes: RTC2 [YBR147W]

2061. L-lysine transport (reversible)
   H+ [cytoplasm] + L-lysine [cytoplasm] -> H+ [extracellular] + L-lysine [extracellular]
   Genes: GAP1 [YKR039W] or LYP1 [C4QYY6_KOMPG]

2062. L-lysine transport
   H+ [extracellular] + L-lysine [extracellular] -> H+ [cytoplasm] + L-lysine [cytoplasm]
   Genes: GAP1 [YKR039W] or LYP1 [C4QYY6_KOMPG]

2063. Probable vacuolar amino acid transporter YPQ3 (PQ-loop repeat-containing protein 3) (Protein RTC2) (Restriction of telomere capping protein 2) (reversible)
   L-lysine [cytoplasm] -> L-lysine [vacuole]
   Genes: RTC2 [YBR147W] or YPQ2 [C4R6U4_KOMPG]

2064. L-phenylalanine transport
   H+ [extracellular] + L-phenylalanine [extracellular] -> H+ [cytoplasm] + L-phenylalanine [cytoplasm]
   Genes: BAP2 [YBR068C] or AGP1 [YCL025C] or BAP3 [YDR046C] or GAP1 [YKR039W] or TAT2 [YOL020W]

2065. phenylalanine transport
   L-phenylalanine [cytoplasm] -> L-phenylalanine [mitochondrion]

2066. L-phenylalanine transport (reversible)
   H+ [cytoplasm] + L-phenylalanine [cytoplasm] -> H+ [extracellular] + L-phenylalanine [extracellular]
   Genes: BAP2 [YBR068C] or AGP1 [YCL025C] or BAP3 [YDR046C] or GAP1 [YKR039W] or TAT2 [YOL020W]

2067. L-proline transport
   H+ [extracellular] + L-proline [extracellular] -> H+ [cytoplasm] + L-proline [cytoplasm]
   Genes: GAP1 [YKR039W] or PUT4 [C4R1D0_KOMPG]

2068. L-proline transport
   L-proline [cytoplasm] -> L-proline [mitochondrion]